One subsystem of AGORA2 Staphylococcus cohnii hu 01, a genome-scale metabolic model of Staphylococcus cohnii hu 01, version 2.01: 11 reactions and 16 genes.

reaction | equation | compartment | EC | gene rule | PMID
acyl-carrier protein synthase | apoprotein + Coenzyme A => acyl carrier protein + proton + adenosine 3,5-bismonophosphate(4-) | cytosol | 2.7.8.7 | g.213837.CDS.2884 | -
2 dehydropantoate formaldehyde lyase 3 methyl 2 oxobutanoate forming | 2-Dehydropantoate <=> 3-methyl-2-oxobutanoate + formaldehyde | cytosol | - | g.213837.CDS.5533 | -
3-methyl-2-oxobutanoate hydroxymethyltransferase | 3-methyl-2-oxobutanoate + Water + 5,10-Methylenetetrahydrofolate => 2-Dehydropantoate + 5,6,7,8-Tetrahydrofolate | cytosol | 2.1.2.11 | g.213837.CDS.3353 or g.213837.CDS.5533 | -
2 dehydropantoate 2 reductase | 2-Dehydropantoate + proton + Nicotinamide adenine dinucleotide phosphate - reduced <=> Nicotinamide adenine dinucleotide phosphate + (R)-Pantoate | cytosol | 1.1.1.169 | (g.213837.CDS.4165 or g.213837.CDS.1131) or (g.213837.CDS.4424 or g.213837.CDS.1390) or (g.213837.CDS.1390 or g.213837.CDS.4424) | -
pantothenate synthase | beta-alanine + ATP + (R)-Pantoate => AMP + proton + (R)-Pantothenate + Diphosphate | cytosol | 6.3.2.1 | g.213837.CDS.3215 | -
Pantothenate Kinase | ATP + (R)-Pantothenate => D-4-Phosphopantothenate + ADP + proton | cytosol | 2.7.1.33 | g.213837.CDS.4777 or g.213837.CDS.591 | -
Phosphopantothenate-Cysteine Ligase | D-4-Phosphopantothenate + ATP + L-cysteine => N-((R)-4-Phosphopantothenoyl)-L-cysteine + AMP + proton + Diphosphate | cytosol | 6.3.2.-, 6.3.2.5 | g.213837.CDS.51 or g.213837.CDS.4338 | -
Phosphopantothenoylcysteine Decarboxylase | N-((R)-4-Phosphopantothenoyl)-L-cysteine + proton => Carbon dioxide + Pantetheine 4-phosphate | cytosol | 4.1.1.36 | (g.213837.CDS.4338 or g.213837.CDS.51) and g.213837.CDS.4338 | -
Phosphopantetheine Adenylyltransferase (Ec 2.7.7.3) | ATP + proton + Pantetheine 4-phosphate => Dephospho-CoA + Diphosphate | cytosol | - | g.213837.CDS.4879 or (g.213837.CDS.2091 or g.213837.CDS.3753) | -
Dephospho Coenzyme A Kinase | ATP + Dephospho-CoA => ADP + Coenzyme A + proton | cytosol | 2.7.1.24 | g.213837.CDS.5663 | -
(R)-4-Phosphopantothenate:L-Cysteine Ligase Ec:6.3.2.5 | D-4-Phosphopantothenate + CTP + L-cysteine => N-((R)-4-Phosphopantothenoyl)-L-cysteine + CMP + proton + Diphosphate | cytosol | 6.3.2.5 | g.213837.CDS.4338 or g.213837.CDS.51 | -

Genes: g.213837.CDS.5533, g.213837.CDS.2884, g.213837.CDS.5663, g.213837.CDS.4165, g.213837.CDS.1131, g.213837.CDS.4424, g.213837.CDS.1390, g.213837.CDS.3353, g.213837.CDS.3215, g.213837.CDS.4777, g.213837.CDS.591, g.213837.CDS.4338, g.213837.CDS.51, g.213837.CDS.4879, g.213837.CDS.2091, g.213837.CDS.3753

Subsystem: CoA synthesis